Organism: Brassica rapa
Source: MapMan bin assignment (PLAZA 5.0)

Genes assigned to this bin (1):
- BraA01t02383Z

MapMan bin: RNA processing > mRNA silencing > transacting siRNA pathway > ssRNA polymerase (RDR6)
Identifier: 16.9.1.1
Parent bin: RNA processing > mRNA silencing > transacting siRNA pathway
